A KEGG organism pathway
Organism: Brasilonema octagenarum (Prokaryotes > Bacteria > Cyanobacteriota > Brasilonema)
Projected from a reference pathway through KEGG orthologs, so not all of it need apply to this organism.
Only part of this genome's gene assignments is listed here.

[Reaction sequence 1 (genes listed for only part of it)]
1. D-Glucose 1-phosphate => UDP-glucose. Reaction R00289.
2. UDP-glucose => UDP-6-sulfoquinovose. UDP-glucose + Sulfite <=> UDP-6-sulfoquinovose + H2O (R05775, EC 3.13.1.1). Catalysed by UDP-sulfoquinovose synthase: DP113_15040.
3. UDP-6-sulfoquinovose + 1,2-Diacyl-sn-glycerol => Sulfoquinovosyldiacylglycerol. UDP-6-sulfoquinovose + 1,2-Diacyl-sn-glycerol <=> Sulfoquinovosyldiacylglycerol + UDP (R06867). Catalysed by sulfoquinovosyltransferase: DP113_15035.

[Further reactions]
(2R)-3-Sulfolactate <=> 3-Sulfopyruvate. (2R)-3-Sulfolactate + NAD+ <=> 3-Sulfopyruvate + NADH + H+ (R07136, EC 1.1.1.37). Catalysed by malate dehydrogenase: mdh (DP113_07535).

This pathway is Sulfoquinovose metabolism - Brasilonema octagenarum.
KEGG pathway box00566
